# Cell cycle organisation > mitosis and meiosis > meiotic recombination > meiotic double strand break initiation > accessory protein (DFO)

Organism: Saccharum spontaneum
Source: MapMan bin assignment (PLAZA 5.0)

Genes assigned to this bin (4):
- Sspon.05G0021750-1A
- Sspon.07G0027990-2C
- Sspon.07G0027990-1B
- Sspon.05G0021750-2D

Identifier: 13.3.5.2.5
Parent bin: Cell cycle organisation > mitosis and meiosis > meiotic recombination > meiotic double strand break initiation
